Regulon: Traes_3DL_2C29058E6 targets (part 4 of 4)
Species: Triticum aestivum
Database: PlantRegMap

Genes with the motif in their promoter, continued:
Traes_5DL_0CC5467B5, Traes_5DL_0E023B88F, Traes_5DL_0EAE36D0E, Traes_5DL_0FDAAD6B6, Traes_5DL_0FF7E0B91, Traes_5DL_11FB72FD9, Traes_5DL_11FE16892, Traes_5DL_1598705EE, Traes_5DL_1671E351B, Traes_5DL_16E4D57D1, Traes_5DL_193218298, Traes_5DL_1AD03770C, Traes_5DL_1CD39D4D0, Traes_5DL_1F300A759, Traes_5DL_26A619230, Traes_5DL_2D48BD7B0, Traes_5DL_2DB82B833, Traes_5DL_2E700FDD1, Traes_5DL_2FBF68A7E, Traes_5DL_318AFB6A2, Traes_5DL_32AE8E2A6, Traes_5DL_32F4D427B, Traes_5DL_3342BA048, Traes_5DL_34500E36F, Traes_5DL_35B09C3E9,
Traes_5DL_35B09C3E91, Traes_5DL_35D742085, Traes_5DL_36356CFBA, Traes_5DL_36FA97AEA, Traes_5DL_3782EBAEB, Traes_5DL_37836DAB5, Traes_5DL_382806161, Traes_5DL_39B174FCC, Traes_5DL_3AFB7B7CF, Traes_5DL_3B3198A66, Traes_5DL_3B484EE6E, Traes_5DL_3C2745F0E, Traes_5DL_3C48E8747, Traes_5DL_3CE365C74, Traes_5DL_3DB0B04CD, Traes_5DL_3FC31F9ED, Traes_5DL_45FE1799E, Traes_5DL_491E0EE41, Traes_5DL_4A0A6443E, Traes_5DL_4B776D2C8, Traes_5DL_4BE6BE82E, Traes_5DL_4BFF572D5, Traes_5DL_4D4FDF83C, Traes_5DL_50E35B4F3, Traes_5DL_514F6294B,
Traes_5DL_56BCDDF00, Traes_5DL_5B79DC8F6, Traes_5DL_5B7A127BA, Traes_5DL_5ED581647, Traes_5DL_665F0E103, Traes_5DL_689B9D4FA, Traes_5DL_689B9D4FA1, Traes_5DL_6BFE305FD, Traes_5DL_6CFCF395E, Traes_5DL_6F3D4F14E, Traes_5DL_701598D5F, Traes_5DL_738F45D75, Traes_5DL_77A82463A, Traes_5DL_7A3A1FDF9, Traes_5DL_7AB011C6D, Traes_5DL_7B922D9F7, Traes_5DL_7BD865120, Traes_5DL_7C716697D, Traes_5DL_7D6B84447, Traes_5DL_7EB618F07, Traes_5DL_7F513CEB7, Traes_5DL_800322CA5, Traes_5DL_81A859497, Traes_5DL_84276D960, Traes_5DL_843C411DA,
Traes_5DL_87903CF28, Traes_5DL_87B29F9CD, Traes_5DL_8B83D1EE0, Traes_5DL_8BF3B41EC, Traes_5DL_8D997EA43, Traes_5DL_8DEC64E54, Traes_5DL_90F570468, Traes_5DL_916484309, Traes_5DL_9345E886A, Traes_5DL_949FB750C, Traes_5DL_95C07CEA0, Traes_5DL_986D8F6D4, Traes_5DL_98AA0CF23, Traes_5DL_9A1602EFB, Traes_5DL_9B03117D6, Traes_5DL_9B1786E55, Traes_5DL_9D414CDED, Traes_5DL_9DF5104B4, Traes_5DL_9ED9AF2CA, Traes_5DL_9F136D315, Traes_5DL_A159814E1, Traes_5DL_A18B9614E, Traes_5DL_A1B162F8A, Traes_5DL_A3762659F, Traes_5DL_A3EFAE7DC,
Traes_5DL_A413B0834, Traes_5DL_A7D264077, Traes_5DL_A85ECFACB, Traes_5DL_A86D8E03D, Traes_5DL_A986ED9BC, Traes_5DL_A9AB0F37D, Traes_5DL_AA2CE6C07, Traes_5DL_AA35A6840, Traes_5DL_AB1CB70B9, Traes_5DL_AB4FFE211, Traes_5DL_ABE9659A2, Traes_5DL_AC0C3A9BD, Traes_5DL_ACA3E155D, Traes_5DL_AD4335AE2, Traes_5DL_B0212264F1, Traes_5DL_B245CD82B, Traes_5DL_B379A3A96, Traes_5DL_B3827B147, Traes_5DL_B3BDC28CE, Traes_5DL_B41A13020, Traes_5DL_B83A30F03, Traes_5DL_B93DACC6A, Traes_5DL_B9B118287, Traes_5DL_BCFA9DA27, Traes_5DL_C5A78F874,
Traes_5DL_C6BEFFD18, Traes_5DL_C794C1EEA, Traes_5DL_C7DA1DA6F, Traes_5DL_C8DD690B3, Traes_5DL_C93181356, Traes_5DL_CB39AD4BA, Traes_5DL_CB979DF45, Traes_5DL_CC0CB6BD4, Traes_5DL_CDF265E45, Traes_5DL_CE45A9676, Traes_5DL_D0C0AB67C, Traes_5DL_D1095CE51, Traes_5DL_D28FDA903, Traes_5DL_D30ADBFDE, Traes_5DL_D34420AE3, Traes_5DL_D5B319876, Traes_5DL_D794C8995, Traes_5DL_D8AE9432A, Traes_5DL_D93D4EE55, Traes_5DL_DB2064307, Traes_5DL_DB76DBFA8, Traes_5DL_DDCD2701D, Traes_5DL_E01F0780C, Traes_5DL_E0CF5818F, Traes_5DL_E12C501B4,
Traes_5DL_E1CE7640A, Traes_5DL_E275797CE, Traes_5DL_E46E40278, Traes_5DL_E5141A6E7, Traes_5DL_E71BE1E21, Traes_5DL_E7ADAD6E8, Traes_5DL_E80D1CECC, Traes_5DL_EB47366EA, Traes_5DL_EED3782D1, Traes_5DL_EEF38A7E4, Traes_5DL_F15FFB549, Traes_5DL_F293FBD851, Traes_5DL_F44F95251, Traes_5DL_F4B76331A, Traes_5DL_F5419DF35, Traes_5DL_F5F948B79, Traes_5DL_F745042D8, Traes_5DL_F8AEA5040, Traes_5DL_F9F79D56D, Traes_5DL_FA0792CBA, Traes_5DL_FBCE5007F, Traes_5DL_FBF00D8CF, Traes_5DL_FC4BE42B1, Traes_5DS_009991B35, Traes_5DS_10648B589,
Traes_5DS_1DCC21597, Traes_5DS_27E31FD8A, Traes_5DS_2873CCD2F, Traes_5DS_2ACB25D30, Traes_5DS_30095FBE9, Traes_5DS_38AA17369, Traes_5DS_3C0D10B64, Traes_5DS_3F3E676CF, Traes_5DS_4859AC7D7, Traes_5DS_4A4760EBE, Traes_5DS_4CC036F9C, Traes_5DS_4CDF9B2AD, Traes_5DS_502FB4BFA, Traes_5DS_503F10289, Traes_5DS_5143441CB, Traes_5DS_54E3C6084, Traes_5DS_6429161E7, Traes_5DS_663FC5702, Traes_5DS_6696F604C, Traes_5DS_6F66D5E33, Traes_5DS_733B14742, Traes_5DS_75533A225, Traes_5DS_760BB057F, Traes_5DS_766714FBD, Traes_5DS_8786BF64E,
Traes_5DS_8DB03B7DA, Traes_5DS_8F3BD4450, Traes_5DS_8FC433961, Traes_5DS_9CBB44B81, Traes_5DS_9E43338FA, Traes_5DS_A0D62F2C4, Traes_5DS_A9D0B56C0, Traes_5DS_ACCEDB695, Traes_5DS_AD4D4057C, Traes_5DS_AEC533CD9, Traes_5DS_B0DDBA4D6, Traes_5DS_B1F448167, Traes_5DS_B420915D1, Traes_5DS_B790B5FC9, Traes_5DS_B99228151, Traes_5DS_BE64352A2, Traes_5DS_C12B467B9, Traes_5DS_C456490D5, Traes_5DS_C880F7062, Traes_5DS_C93A8B915, Traes_5DS_D11FD5DA1, Traes_5DS_D49B88C00, Traes_5DS_D9DBAAD18, Traes_5DS_E5971A8AB, Traes_5DS_E8892706A,
Traes_5DS_F2AF78517, Traes_6AL_00D6152E0, Traes_6AL_069854704, Traes_6AL_06B548157, Traes_6AL_0841FC52B, Traes_6AL_094ED264A, Traes_6AL_1075B884F, Traes_6AL_141339B48, Traes_6AL_148233785, Traes_6AL_1577B6A97, Traes_6AL_171B9C3D6, Traes_6AL_23B31796F, Traes_6AL_28BDFC98C, Traes_6AL_30EFE7CEB, Traes_6AL_38E8DCF06, Traes_6AL_393C6B853, Traes_6AL_3C96C6BAD, Traes_6AL_3CB3AD765, Traes_6AL_3D380C5F7, Traes_6AL_43B8782E6, Traes_6AL_4724384F0, Traes_6AL_48165ABE5, Traes_6AL_4986D4968, Traes_6AL_49FE605D8, Traes_6AL_4FBC0AEAB,
Traes_6AL_50EAEB73C, Traes_6AL_53EB949E3, Traes_6AL_5621E20EA, Traes_6AL_5D369F20D, Traes_6AL_62E6D7997, Traes_6AL_7321534EC, Traes_6AL_75C0A8A03, Traes_6AL_79A8397C3, Traes_6AL_7E0CFDC3C, Traes_6AL_7E70268F1, Traes_6AL_7E93329AC, Traes_6AL_8277A0C29, Traes_6AL_852EA2EE1, Traes_6AL_857D5AAEB, Traes_6AL_85C336513, Traes_6AL_902CD6CBB, Traes_6AL_915D7F32D, Traes_6AL_954942E1F, Traes_6AL_979D45530, Traes_6AL_9C5573FFF, Traes_6AL_9F1580D39, Traes_6AL_A41B9C1F3, Traes_6AL_A4D470E1A, Traes_6AL_A5E7E3699, Traes_6AL_AC1DA0AE6,
Traes_6AL_AC4D1A67F, Traes_6AL_AE027D6FA, Traes_6AL_AF75FDD5E, Traes_6AL_B40EF434B, Traes_6AL_B4D47E9B9, Traes_6AL_B6C9FBF0B, Traes_6AL_BB162413C, Traes_6AL_BBFDA9FE7, Traes_6AL_BC7FB0A99, Traes_6AL_BD51B76BD, Traes_6AL_C6915F8271, Traes_6AL_C733044BF, Traes_6AL_CA2AA1B8C, Traes_6AL_CD93AD097, Traes_6AL_D66CC5DD3, Traes_6AL_D78FFF4E3, Traes_6AL_E08D89E86, Traes_6AL_ECCD33756, Traes_6AL_EE1B36F79, Traes_6AL_F616C2473, Traes_6AL_FB579F7ED, Traes_6AL_FE126E2C3, Traes_6AL_FF1508B19, Traes_6AS_004F23F1C, Traes_6AS_03DE950D5,
Traes_6AS_061A58CC1, Traes_6AS_077A9B3E1, Traes_6AS_097C39C01, Traes_6AS_09FDBCC99, Traes_6AS_0A93464E7, Traes_6AS_0A9CA34EB, Traes_6AS_0C0E21C46, Traes_6AS_148233785, Traes_6AS_14B63AF0F, Traes_6AS_1BF082306, Traes_6AS_1BF0823061, Traes_6AS_1C6AE9990, Traes_6AS_1CD9C09DD, Traes_6AS_2D2830CEC, Traes_6AS_2F1802D68, Traes_6AS_32423383C, Traes_6AS_359D82457, Traes_6AS_47F4AF32D, Traes_6AS_490614BBC, Traes_6AS_4BC1DE504, Traes_6AS_4D5775944, Traes_6AS_4E2AEFF8F, Traes_6AS_5027732B8, Traes_6AS_53820180A, Traes_6AS_5CF7CCD9E,
Traes_6AS_5D0B8CF891, Traes_6AS_5F8725CDA, Traes_6AS_621A7A571, Traes_6AS_64216265C, Traes_6AS_66B4B5009, Traes_6AS_6AD68B204, Traes_6AS_7252E5696, Traes_6AS_73BB49D01, Traes_6AS_73CB61716, Traes_6AS_77DC1FF35, Traes_6AS_7ACD8E491, Traes_6AS_7C2E44ED8, Traes_6AS_7F461605A, Traes_6AS_80A7B44EA, Traes_6AS_867A17B5B, Traes_6AS_8AE59E7D9, Traes_6AS_91B2D33F1, Traes_6AS_9294B8A02, Traes_6AS_92A2D8C9D, Traes_6AS_9321C1C5B, Traes_6AS_9916DDE4D, Traes_6AS_9AB1491DE, Traes_6AS_9AC3A8369, Traes_6AS_9EB477620, Traes_6AS_A137671B1,
Traes_6AS_A34FCA58C, Traes_6AS_ACCBA9D69, Traes_6AS_AD1AE3C44, Traes_6AS_AFBB715C3, Traes_6AS_B3D6765FB, Traes_6AS_BBC0D12B8, Traes_6AS_BBF3A134B, Traes_6AS_BEA46DA9F, Traes_6AS_C0CDA6A86, Traes_6AS_C12256F28, Traes_6AS_C9009F3CD, Traes_6AS_D1FB64A8B, Traes_6AS_D9CFC4A66, Traes_6AS_DC135FB74, Traes_6AS_E2BC4706B, Traes_6AS_E535B21AB, Traes_6AS_EFA364140, Traes_6AS_F46979266, Traes_6AS_F9E13BDF2, Traes_6AS_FD65338C6, Traes_6AS_FF945E3AE, Traes_6AS_FF978F899, Traes_6BL_010359A81, Traes_6BL_01A51F255, Traes_6BL_02C69069F,
Traes_6BL_05BB1DD07, Traes_6BL_05CC483DA, Traes_6BL_0706A2F98, Traes_6BL_102D3B9FB, Traes_6BL_12210389B, Traes_6BL_148233785, Traes_6BL_16133BA55, Traes_6BL_16A0C0A8F, Traes_6BL_1843BE701, Traes_6BL_19B3D0895, Traes_6BL_1BE898E1D, Traes_6BL_2067E82AC, Traes_6BL_2936220F5, Traes_6BL_316A32034, Traes_6BL_34AF8C436, Traes_6BL_3A98C155D, Traes_6BL_3C69BD982, Traes_6BL_3ECAB0371, Traes_6BL_4B5E92EAC, Traes_6BL_4C24AA42B, Traes_6BL_5321BC6B6, Traes_6BL_56A92F8AD, Traes_6BL_577C27D0D, Traes_6BL_708CF42E8, Traes_6BL_722B84F24,
Traes_6BL_73E7FE88A, Traes_6BL_7755E4A8A, Traes_6BL_78A591A4F, Traes_6BL_839852A89, Traes_6BL_877E703F1, Traes_6BL_88178E224, Traes_6BL_89FC70D53, Traes_6BL_8BCEE45FB, Traes_6BL_970CF1093, Traes_6BL_98D63690F, Traes_6BL_A00C1BCE1, Traes_6BL_A22EF1825, Traes_6BL_A3E9C02F0, Traes_6BL_A67D570E3, Traes_6BL_A7F53D968, Traes_6BL_A82EC4618, Traes_6BL_B8497D305, Traes_6BL_B8499167A, Traes_6BL_BEA1707D2, Traes_6BL_C40956A33, Traes_6BL_C4A1C51C8, Traes_6BL_C4A1C51C81, Traes_6BL_C5A628666, Traes_6BL_C6B813EE0, Traes_6BL_C8071DBCF,
Traes_6BL_C9B767DD8, Traes_6BL_CA2D25109, Traes_6BL_D1672C1EF, Traes_6BL_D3CE12C15, Traes_6BL_D6CCFBDDC, Traes_6BL_D8300BE6A, Traes_6BL_DCD9858FA, Traes_6BL_E2BB784CD, Traes_6BL_E2F8DAB34, Traes_6BL_E451A5C80, Traes_6BL_E5D5A61DA, Traes_6BL_F027ABE68, Traes_6BL_F0F425CF5, Traes_6BL_FEAB65531, Traes_6BS_05CFE1084, Traes_6BS_143FEF476, Traes_6BS_148233785, Traes_6BS_166B874C1, Traes_6BS_1F35A5BB9, Traes_6BS_27BE3E745, Traes_6BS_2C22010E1, Traes_6BS_2F691AA74, Traes_6BS_36B97EF21, Traes_6BS_37A667D99, Traes_6BS_40F480D7E,
Traes_6BS_451A2170F, Traes_6BS_4EA352A7A, Traes_6BS_59495EEC0, Traes_6BS_5C281F303, Traes_6BS_62B2454FE, Traes_6BS_62E11CA1C, Traes_6BS_62EC54886, Traes_6BS_65CDD608F, Traes_6BS_7108E741B, Traes_6BS_714439F7F, Traes_6BS_7B308A001, Traes_6BS_7E02A04C4, Traes_6BS_875531353, Traes_6BS_8B51C6B9A, Traes_6BS_8E58440FD, Traes_6BS_98EC1CC44, Traes_6BS_9C9F0018E, Traes_6BS_A158B7679, Traes_6BS_A3926FE2E, Traes_6BS_B577BF860, Traes_6BS_B70691D58, Traes_6BS_B86277266, Traes_6BS_BBC91C6E5, Traes_6BS_C15136C2F, Traes_6BS_D7B2695ED,
Traes_6BS_D8299B430, Traes_6BS_D91DC9A31, Traes_6BS_E420DDD6D, Traes_6BS_E84494038, Traes_6BS_ED26EBC6C, Traes_6BS_F73222606, Traes_6BS_F8176B2AA, Traes_6BS_FA680DDA0, Traes_6BS_FB5ACFB3F, Traes_6BS_FFDF7F9E8, Traes_6DL_0165F5E1F, Traes_6DL_02FCC90F1, Traes_6DL_036A01718, Traes_6DL_0416F489D, Traes_6DL_059FB8E4C, Traes_6DL_0DB1C44F9, Traes_6DL_110BE5A52, Traes_6DL_1135F875F, Traes_6DL_11D060B98, Traes_6DL_1470C4162, Traes_6DL_147BFB8FF, Traes_6DL_1662431E2, Traes_6DL_169CFED8F, Traes_6DL_1AA3899DC, Traes_6DL_1F733F3F5,
Traes_6DL_2012FD949, Traes_6DL_28AA9AE0E, Traes_6DL_29EF04226, Traes_6DL_2A8470A5D, Traes_6DL_2BEEC6BBE, Traes_6DL_2CD01D459, Traes_6DL_365F9D5C8, Traes_6DL_390A74340, Traes_6DL_3C5DF323B, Traes_6DL_3CA32F5B4, Traes_6DL_3CC592FDB, Traes_6DL_3EF3193D0, Traes_6DL_494C0E525, Traes_6DL_4ADFA4C87, Traes_6DL_4AF620EBE, Traes_6DL_4D6EBF4B5, Traes_6DL_4DA973768, Traes_6DL_50CD2E95B, Traes_6DL_53952652E, Traes_6DL_544B74CBB1, Traes_6DL_55AA44312, Traes_6DL_5EC59C60B, Traes_6DL_62B8235B8, Traes_6DL_6397B4911, Traes_6DL_67F6B620A,
Traes_6DL_6AEB2A3DF, Traes_6DL_6CD3FD566, Traes_6DL_6F3EA8EF0, Traes_6DL_7024F5429, Traes_6DL_7485ABA2F, Traes_6DL_7B037C9311, Traes_6DL_7F2175923, Traes_6DL_7FE53EC74, Traes_6DL_82F38D086, Traes_6DL_82FB7DA8B, Traes_6DL_841501441, Traes_6DL_863601FBE, Traes_6DL_8A28437E1, Traes_6DL_93E89D269, Traes_6DL_9CC6A4957, Traes_6DL_9D98387E7, Traes_6DL_9FAE3F08F, Traes_6DL_A8965F6FB, Traes_6DL_A8BF99F86, Traes_6DL_AA0436935, Traes_6DL_AC060BD8E, Traes_6DL_AEF33B4F2, Traes_6DL_AF5A93C83, Traes_6DL_B01E4F069, Traes_6DL_B280097F0,
Traes_6DL_B3AD4834A, Traes_6DL_B674F0C0A, Traes_6DL_B990EF230, Traes_6DL_B9FE89D1E, Traes_6DL_BB23C8EDB, Traes_6DL_BC3D89A7A, Traes_6DL_BE09C8E43, Traes_6DL_C44C0B6EF, Traes_6DL_C5C805D1D, Traes_6DL_C767972BA, Traes_6DL_CAEE80DA0, Traes_6DL_CE204FBC0, Traes_6DL_CFFB16C99, Traes_6DL_D1B5EA05F, Traes_6DL_D31228A67, Traes_6DL_DB2895B66, Traes_6DL_DC1759EC7, Traes_6DL_DD76DBF46, Traes_6DL_E04FEA3C3, Traes_6DL_E22794AD7, Traes_6DL_E2931FB0F, Traes_6DL_E4582581B, Traes_6DL_E8846E711, Traes_6DL_EC96129AF, Traes_6DL_F11C3C833,
Traes_6DL_FDED400C4, Traes_6DL_FDF34AF3E, Traes_6DS_053061050, Traes_6DS_0A1181845, Traes_6DS_0C046C1B4, Traes_6DS_0C91D05C0, Traes_6DS_13281E353, Traes_6DS_13341BF3C, Traes_6DS_148233785, Traes_6DS_17C21940C, Traes_6DS_17F8F7326, Traes_6DS_18E7954D6, Traes_6DS_1B409CE95, Traes_6DS_201BB5F54, Traes_6DS_233ED2666, Traes_6DS_36F208EBC, Traes_6DS_3B0CB3B5D, Traes_6DS_416815284, Traes_6DS_49451CADF1, Traes_6DS_4C3311ED31, Traes_6DS_4F3302912, Traes_6DS_567528814, Traes_6DS_60FD782AC, Traes_6DS_72C0E5967, Traes_6DS_77038429A,
Traes_6DS_773E12B84, Traes_6DS_7D8062262, Traes_6DS_830C8210D, Traes_6DS_87E97B55C, Traes_6DS_88849F302, Traes_6DS_897B598A4, Traes_6DS_8CD23E769, Traes_6DS_8FC45CE34, Traes_6DS_9012BE7B3, Traes_6DS_98585F07B, Traes_6DS_9ACD32909, Traes_6DS_9D36E03C6, Traes_6DS_9D36E03C61, Traes_6DS_AB82EC92A, Traes_6DS_AD6AA9813, Traes_6DS_B2748EB95, Traes_6DS_BBED0F4A4, Traes_6DS_BE30DA3FC, Traes_6DS_BE3605A23, Traes_6DS_BF2C8D0EE, Traes_6DS_C0BF3018B, Traes_6DS_C59479AB5, Traes_6DS_CA4C01DEF, Traes_6DS_CF78382BC, Traes_6DS_D2658E3DE,
Traes_6DS_D281B7D32, Traes_6DS_D4EB7CC5A, Traes_6DS_DB325C573, Traes_6DS_DF339D22F, Traes_6DS_E66547E66, Traes_6DS_E6A0BE6CD, Traes_6DS_E76EED926, Traes_6DS_EBBE8AE2A, Traes_6DS_EDAFC791D1, Traes_6DS_EDD0DCD53, Traes_6DS_EFEBC476A, Traes_6DS_F17781189, Traes_6DS_F3077393C, Traes_6DS_F72CFA0F6, Traes_6DS_FA382DFF6, Traes_7AL_04D939077, Traes_7AL_05778CC85, Traes_7AL_0723F58D8, Traes_7AL_0A83BBF54, Traes_7AL_0AD4A7A87, Traes_7AL_0F3FF2D5C, Traes_7AL_10D2723DC, Traes_7AL_1415D04BF, Traes_7AL_148233785, Traes_7AL_1C3690D5C,
Traes_7AL_1C7EDE4C1, Traes_7AL_1F05FB37E, Traes_7AL_260863895, Traes_7AL_26650EF5F, Traes_7AL_28EBEFB2F, Traes_7AL_29CA73682, Traes_7AL_29FDD0019, Traes_7AL_2C24BDBF3, Traes_7AL_2F51C24FD, Traes_7AL_2FF386F35, Traes_7AL_316D8D9F1, Traes_7AL_31ACD57FC, Traes_7AL_3A910D814, Traes_7AL_3BD403D4B, Traes_7AL_3DD209D6E, Traes_7AL_3DD209D6E1, Traes_7AL_410C479D8, Traes_7AL_42169B3EE, Traes_7AL_42169B3EE1, Traes_7AL_4636AD6B7, Traes_7AL_4FE423017, Traes_7AL_58429010B, Traes_7AL_58C877DBF, Traes_7AL_6322B76E7, Traes_7AL_6667D006B,
Traes_7AL_72A908F12, Traes_7AL_73FE321EC, Traes_7AL_7A572FF1F, Traes_7AL_8CDEE1219, Traes_7AL_9040EE6AE, Traes_7AL_9226F1EE7, Traes_7AL_92598DE70, Traes_7AL_954A63205, Traes_7AL_974C8797F, Traes_7AL_9973DB751, Traes_7AL_9BC6CA922, Traes_7AL_A343EC774, Traes_7AL_A749D2BAF, Traes_7AL_A9B295DE4, Traes_7AL_AA1C50065, Traes_7AL_B28C390F5, Traes_7AL_B517B3ECC, Traes_7AL_B6140CC4C, Traes_7AL_B6140CC4C1, Traes_7AL_B8CD6C57F, Traes_7AL_BB7235524, Traes_7AL_C33195CCB, Traes_7AL_C5F8733D0, Traes_7AL_C8FE67BAE, Traes_7AL_C95FA61AF,
Traes_7AL_CDF1C8CE7, Traes_7AL_CF1B77832, Traes_7AL_D12C48F5D, Traes_7AL_D24FC3DE3, Traes_7AL_D307F18A6, Traes_7AL_D9E22D490, Traes_7AL_DAFE84FC0, Traes_7AL_DD1C051D3, Traes_7AL_DEFD64F5E, Traes_7AL_E22C75A0B, Traes_7AL_E6B307043, Traes_7AL_EA6F4FFDE, Traes_7AL_EB1BE4011, Traes_7AL_F598A6A99, Traes_7AL_F7FF33C06, Traes_7AL_F9127BBC5, Traes_7AL_FC64A7CD7, Traes_7AS_04B7C0B3F, Traes_7AS_057C30552, Traes_7AS_094A9967C, Traes_7AS_0CD3B69E7, Traes_7AS_1236984B4, Traes_7AS_12729F868, Traes_7AS_148233785, Traes_7AS_1638F4031,
Traes_7AS_16C5292C9, Traes_7AS_1713E44CD, Traes_7AS_200939CE7, Traes_7AS_28B4987F0, Traes_7AS_375BA0ECA, Traes_7AS_3A8650972, Traes_7AS_3B8CB5283, Traes_7AS_3DE0C424E, Traes_7AS_3E7C4250A, Traes_7AS_437D2F497, Traes_7AS_4616F178C, Traes_7AS_4AC3F49A7, Traes_7AS_4BEFBF96F, Traes_7AS_515610AE1, Traes_7AS_572FECBF1, Traes_7AS_5AC6B6A80, Traes_7AS_6D039FAE4, Traes_7AS_6E3DD3B1A, Traes_7AS_73F5212E5, Traes_7AS_779E8A5D2, Traes_7AS_7A8E69414, Traes_7AS_7E39DDA85, Traes_7AS_81A2227B3, Traes_7AS_836BBBB75, Traes_7AS_84409CD21,
Traes_7AS_8FB9704D9, Traes_7AS_963C2EC6C, Traes_7AS_98C342A58, Traes_7AS_9B4B53D10, Traes_7AS_9EA45F185, Traes_7AS_9EA45F1851, Traes_7AS_9EA45F1852, Traes_7AS_A286C4C3D, Traes_7AS_A36F1C962, Traes_7AS_A627A1085, Traes_7AS_A76BFD751, Traes_7AS_A7B291F8B, Traes_7AS_AAB8ACBF5, Traes_7AS_AE6F88571, Traes_7AS_B261ECC85, Traes_7AS_B39DF1E58, Traes_7AS_B406A98B1, Traes_7AS_B70DF258F, Traes_7AS_BE2AA7ACB, Traes_7AS_BE52E3BE3, Traes_7AS_C719B1331, Traes_7AS_D19CC13A0, Traes_7AS_D43C03BC6, Traes_7AS_DE6CCDDDD, Traes_7AS_E704FF7A4,
Traes_7AS_E86FB0B19, Traes_7AS_ECB8DEDCA, Traes_7AS_F25C21D35, Traes_7AS_F31AF74FA, Traes_7AS_F53E1EB26, Traes_7AS_F7D01A852, Traes_7AS_FEE6CC75E1, Traes_7BL_0B7990752, Traes_7BL_0CC3E1613, Traes_7BL_0D3B2A96A, Traes_7BL_0EB6ACA9F, Traes_7BL_12C63350C, Traes_7BL_1E32B190F, Traes_7BL_2472DB370, Traes_7BL_28504D281, Traes_7BL_2DFFB85C1, Traes_7BL_34F250AE5, Traes_7BL_3949B307E, Traes_7BL_3D3CBC07D, Traes_7BL_3D493BE3D, Traes_7BL_463C0F2F8, Traes_7BL_52E357700, Traes_7BL_533AAED39, Traes_7BL_55BD43970, Traes_7BL_58EB30BF9,
Traes_7BL_60D00E414, Traes_7BL_6279CEDF3, Traes_7BL_65294D713, Traes_7BL_668EB5E11, Traes_7BL_752E6EC40, Traes_7BL_830B7A8CA, Traes_7BL_8980B257F, Traes_7BL_981EC4BB2, Traes_7BL_9867B2D59, Traes_7BL_9868A774F, Traes_7BL_9EF41181D, Traes_7BL_A7D3D1B41, Traes_7BL_A89EA843D, Traes_7BL_A9CF7F58F, Traes_7BL_ACCD9535C, Traes_7BL_ACF0445BA, Traes_7BL_B0F8928FA, Traes_7BL_B1E3DDE7E, Traes_7BL_B5A152283, Traes_7BL_B84642319, Traes_7BL_BA4688D18, Traes_7BL_BD2DFA827, Traes_7BL_C225A69C2, Traes_7BL_D5D98306F, Traes_7BL_D5E96B3C6,
Traes_7BL_E5AB714C4, Traes_7BL_E7D836622, Traes_7BL_EB231D8FF, Traes_7BL_ED72ADA54, Traes_7BL_EDF33939D, Traes_7BL_F79A89E60, Traes_7BS_03ADB918E, Traes_7BS_09D0DE0F5, Traes_7BS_0C6E2D8CE, Traes_7BS_148233785, Traes_7BS_165AAC97C, Traes_7BS_199D586AF, Traes_7BS_1B525AFF5, Traes_7BS_2443AFFB7, Traes_7BS_2CFB9599D, Traes_7BS_4306A478C, Traes_7BS_4985F31A7, Traes_7BS_49D2E9794, Traes_7BS_4FD070A6A, Traes_7BS_4FF89B6C4, Traes_7BS_589260584, Traes_7BS_58BDA855F, Traes_7BS_593B01A68, Traes_7BS_5E0502F5D, Traes_7BS_6518A6DCA,
Traes_7BS_6AF5B9CC8, Traes_7BS_6B26E1F6C, Traes_7BS_6F6311F4E, Traes_7BS_737D6469B, Traes_7BS_75E06D08A, Traes_7BS_7E9C070B8, Traes_7BS_81485DF36, Traes_7BS_828CB7CE0, Traes_7BS_86823016A, Traes_7BS_8AEBD75EA, Traes_7BS_8C0C58C34, Traes_7BS_94EB3B3D6, Traes_7BS_9F6F13C5C, Traes_7BS_9FCF13E49, Traes_7BS_A83E84214, Traes_7BS_ADB21EADB, Traes_7BS_B5D747D41, Traes_7BS_C157AB576, Traes_7BS_C79245D7D, Traes_7BS_C79EBD23E, Traes_7BS_CA543D479, Traes_7BS_D64030813, Traes_7BS_DEEE19E78, Traes_7BS_E1A78B674, Traes_7BS_E2DDF99E0,
Traes_7BS_E4E0546B0, Traes_7BS_EC55BFF7F, Traes_7BS_F2120E44E, Traes_7BS_F30A4B68C, Traes_7BS_F8389FAF6, Traes_7BS_F8DFCEE6A, Traes_7DL_0594B66DA, Traes_7DL_09455581F, Traes_7DL_09C31D8FE, Traes_7DL_0D7B2CE8F, Traes_7DL_106F36D5F, Traes_7DL_11F82DB67, Traes_7DL_148233785, Traes_7DL_180BCE2DA, Traes_7DL_1FA87027B, Traes_7DL_2044490CE, Traes_7DL_250AD5A45, Traes_7DL_28611AD8D, Traes_7DL_287C054DC, Traes_7DL_28EDAFCAE, Traes_7DL_2959785C3, Traes_7DL_2FE5181AF, Traes_7DL_2FF9DD632, Traes_7DL_367617F2C, Traes_7DL_37CB073C6,
Traes_7DL_3A58BB1E2, Traes_7DL_3D602F140, Traes_7DL_40EED1612, Traes_7DL_504FBF3D8, Traes_7DL_5120D3FE2, Traes_7DL_517C0722F, Traes_7DL_526098898, Traes_7DL_55C97796D, Traes_7DL_55C97796D1, Traes_7DL_5740935BB, Traes_7DL_58184284F, Traes_7DL_59D114555, Traes_7DL_5AABDBF0D, Traes_7DL_5B4982EE3, Traes_7DL_5B4982EE31, Traes_7DL_5ED7124B2, Traes_7DL_5FB506499, Traes_7DL_6139FBA95, Traes_7DL_613E9123C, Traes_7DL_62ED0C2D9, Traes_7DL_6766AAE93, Traes_7DL_67FF12B6A, Traes_7DL_69965183A, Traes_7DL_777957B8D, Traes_7DL_7860096EF,
Traes_7DL_79127DD28, Traes_7DL_7E060300F, Traes_7DL_80C87787A, Traes_7DL_85AF7D5B5, Traes_7DL_86B6A31F5, Traes_7DL_8CF6DC66F, Traes_7DL_8CF7CD3B2, Traes_7DL_8D02A2581, Traes_7DL_8F36D5846, Traes_7DL_8FF389F57, Traes_7DL_926D6088C, Traes_7DL_94D38A12A, Traes_7DL_9869AAC5C, Traes_7DL_99A939BE2, Traes_7DL_A027B5961, Traes_7DL_A044BAF5B, Traes_7DL_A2604A6D5, Traes_7DL_A7A759033, Traes_7DL_AB7C59D49, Traes_7DL_AD2356120, Traes_7DL_AE1D2E80C, Traes_7DL_AECFE2B21, Traes_7DL_B3A16E331, Traes_7DL_B58E2F317, Traes_7DL_B96D5F29E,
Traes_7DL_B9969CF32, Traes_7DL_BDE14D8F9, Traes_7DL_BE13C5308, Traes_7DL_BE85D0CD3, Traes_7DL_BF92AEADA, Traes_7DL_C1F62177F, Traes_7DL_C5D3B7775, Traes_7DL_C5D5AF434, Traes_7DL_C9F7513F4, Traes_7DL_CB3D76880, Traes_7DL_CE37E2AF1, Traes_7DL_D2014BC3D, Traes_7DL_D80BDC31F, Traes_7DL_DA7EC1835, Traes_7DL_DBBA5FD6C, Traes_7DL_DBC637F81, Traes_7DL_E112B4B32, Traes_7DL_E1D7A51C8, Traes_7DL_E1F941B73, Traes_7DL_ED84C65D4, Traes_7DL_F18E38207, Traes_7DL_F2EF2631B, Traes_7DL_F50060F73, Traes_7DL_F51807989, Traes_7DL_F7060F6A1,
Traes_7DL_F71DA020E, Traes_7DL_FAF2AE9FB, Traes_7DL_FBE71A7AE, Traes_7DL_FE072E57E, Traes_7DS_0082BC4CE, Traes_7DS_02432FAF3, Traes_7DS_03053912F, Traes_7DS_073F7EB28, Traes_7DS_07DD842EA, Traes_7DS_0DF366DCB, Traes_7DS_0F7F68B8E, Traes_7DS_113FFD0F0, Traes_7DS_148233785, Traes_7DS_18A6D914F, Traes_7DS_1E2E23708, Traes_7DS_23A24DA87, Traes_7DS_2439DB51F, Traes_7DS_271BBC71F, Traes_7DS_2D21E4C27, Traes_7DS_308E38382, Traes_7DS_344FF0A7C, Traes_7DS_37AC38A4E, Traes_7DS_392354EC2, Traes_7DS_3F29B2B5E, Traes_7DS_40FBDCCB1,
Traes_7DS_4300927A0, Traes_7DS_4406DB265, Traes_7DS_4484E55B6, Traes_7DS_46E4BE7F7, Traes_7DS_4CD224D27, Traes_7DS_4CE73687A, Traes_7DS_4F05FFA92, Traes_7DS_50747298E, Traes_7DS_52B2159E1, Traes_7DS_5325A06A9, Traes_7DS_538404789, Traes_7DS_5494830E0, Traes_7DS_56EC7FADD, Traes_7DS_581C93D9F, Traes_7DS_5969C1C34, Traes_7DS_59B56A2AD, Traes_7DS_5BFEA6002, Traes_7DS_5CE578DEF, Traes_7DS_5E657CF20, Traes_7DS_6334E98E0, Traes_7DS_63A6D2749, Traes_7DS_656597525, Traes_7DS_687DE5A2A, Traes_7DS_6A6FF5024, Traes_7DS_6B8732A71,
Traes_7DS_6E0E83E1F, Traes_7DS_6E48DB4BB, Traes_7DS_6FD98A029, Traes_7DS_7622864DB, Traes_7DS_823C9F06F, Traes_7DS_83A5C3EFC, Traes_7DS_86586E87F, Traes_7DS_86BB91D98, Traes_7DS_88B703F52, Traes_7DS_88D3458FD, Traes_7DS_8D686A3E9, Traes_7DS_8DED71608, Traes_7DS_8E26B32D9, Traes_7DS_8E2BD8C64, Traes_7DS_8FD0F432A, Traes_7DS_904CC3EB5, Traes_7DS_923940091, Traes_7DS_947850CA2, Traes_7DS_955EC27EA, Traes_7DS_95B66A10F, Traes_7DS_9CE871B3D, Traes_7DS_A13F9CC53, Traes_7DS_A46AFAE10, Traes_7DS_A6E23734B, Traes_7DS_A82A617C3,
Traes_7DS_A9DCF5F38, Traes_7DS_AB84188F5, Traes_7DS_B50AA821A, Traes_7DS_B67F78085, Traes_7DS_BC5434293, Traes_7DS_C03699627, Traes_7DS_C3466EAD6, Traes_7DS_C3A98D671, Traes_7DS_C4B36E6DE, Traes_7DS_C95DEF322, Traes_7DS_CB8EE7D0E, Traes_7DS_DA32EEABB, Traes_7DS_DAD0FE91A, Traes_7DS_E424099181, Traes_7DS_EFD51674B, Traes_7DS_F0766F66E, Traes_7DS_F9E93B402, Traes_7DS_FC184567E
